Organism: Citrus clementina
Source: MapMan bin assignment (PLAZA 5.0)

Genes assigned to this bin (3):
- LOC18050144 (hydroxyproline O-galactosyltransferase GALT6)
- LOC18043940 (hydroxyproline O-galactosyltransferase GALT4)
- LOC18052306 (hydroxyproline O-galactosyltransferase GALT2)

MapMan bin: Protein modification > glycosylation > O-linked glycosylation > hydroxyproline O-linked glycosylation > hydroxyproline-O-galactosyltransferase (GALT)
Identifier: 18.1.2.1.5
Parent bin: Protein modification > glycosylation > O-linked glycosylation > hydroxyproline O-linked glycosylation
